A KEGG organism pathway
Organism: Niveibacterium microcysteis (Prokaryotes > Bacteria > Betaproteobacteria > Niveibacterium)
Projected from a reference pathway through KEGG orthologs, so not all of it need apply to this organism.

Reaction sequence 1:
(1) L-Aspartate => 4-Phospho-L-aspartate. ATP + L-Aspartate <=> ADP + 4-Phospho-L-aspartate (R00480, EC 2.7.2.4). Catalysed by aspartate kinase: JY500_08040.
(2) 4-Phospho-L-aspartate => L-Aspartate 4-semialdehyde. L-Aspartate 4-semialdehyde + Orthophosphate + NADP+ <=> 4-Phospho-L-aspartate + NADPH + H+ (R02291, EC 1.2.1.11). Catalysed by aspartate-semialdehyde dehydrogenase: asd (JY500_12975).
(3) L-Aspartate 4-semialdehyde => (2S,4S)-4-Hydroxy-2,3,4,5-tetrahydrodipicolinate. L-Aspartate 4-semialdehyde + Pyruvate <=> (2S,4S)-4-Hydroxy-2,3,4,5-tetrahydrodipicolinate + H2O (R10147, EC 4.3.3.7). Catalysed by 4-hydroxy-tetrahydrodipicolinate synthase: dapA (JY500_00995), JY500_08280.
(4) (2S,4S)-4-Hydroxy-2,3,4,5-tetrahydrodipicolinate => 2,3,4,5-Tetrahydrodipicolinate. 2,3,4,5-Tetrahydrodipicolinate + NAD+ + H2O <=> (2S,4S)-4-Hydroxy-2,3,4,5-tetrahydrodipicolinate + NADH + H+ (R04198, EC 1.17.1.8). Catalysed by 4-hydroxy-tetrahydrodipicolinate reductase: dapB (JY500_12795). Alternatively: 2,3,4,5-Tetrahydrodipicolinate + NADP+ + H2O <=> (2S,4S)-4-Hydroxy-2,3,4,5-tetrahydrodipicolinate + NADPH + H+ (R04199, EC 1.17.1.8). Catalysed by 4-hydroxy-tetrahydrodipicolinate reductase: dapB.
(5) 2,3,4,5-Tetrahydrodipicolinate => N-Succinyl-2-L-amino-6-oxoheptanedioate. Succinyl-CoA + 2,3,4,5-Tetrahydrodipicolinate + H2O <=> CoA + N-Succinyl-2-L-amino-6-oxoheptanedioate (R04365, EC 2.3.1.117). Catalysed by 2,3,4,5-tetrahydropyridine-2,6-dicarboxylate N-succinyltransferase: dapD (JY500_11480).
(6) N-Succinyl-2-L-amino-6-oxoheptanedioate <=> N-Succinyl-LL-2,6-diaminoheptanedioate. N-Succinyl-LL-2,6-diaminoheptanedioate + 2-Oxoglutarate <=> N-Succinyl-2-L-amino-6-oxoheptanedioate + L-Glutamate (R04475, EC 2.6.1.17). Catalysed by acetylornithine/N-succinyldiaminopimelate aminotransferase: JY500_17485; N-succinyldiaminopimelate aminotransferase: JY500_11475.
(7) N-Succinyl-LL-2,6-diaminoheptanedioate => LL-2,6-Diaminoheptanedioate. N-Succinyl-LL-2,6-diaminoheptanedioate + H2O <=> Succinate + LL-2,6-Diaminoheptanedioate (R02734, EC 3.5.1.18). Catalysed by succinyl-diaminopimelate desuccinylase: dapE (JY500_11490).
(8) LL-2,6-Diaminoheptanedioate <=> meso-2,6-Diaminoheptanedioate (R02735, EC 5.1.1.7). Catalysed by diaminopimelate epimerase: dapF (JY500_01600).
(9) meso-2,6-Diaminoheptanedioate => L-Lysine. meso-2,6-Diaminoheptanedioate <=> L-Lysine + CO2 (R00451, EC 4.1.1.20). Catalysed by diaminopimelate decarboxylase: JY500_05780, lysA (JY500_07120).

Further reactions:
meso-2,6-Diaminoheptanedioate => UDP-N-acetylmuramoyl-L-alanyl-gamma-D-glutamyl-meso-2,6-diaminopimelate. ATP + UDP-N-acetylmuramoyl-L-alanyl-D-glutamate + meso-2,6-Diaminoheptanedioate <=> ADP + Orthophosphate + UDP-N-acetylmuramoyl-L-alanyl-gamma-D-glutamyl-meso-2,6-diaminopimelate (R02788, EC 6.3.2.13). Catalysed by UDP-N-acetylmuramoyl-L-alanyl-D-glutamate--2,6-diaminopimelate ligase: JY500_16740.
UDP-N-acetylmuramoyl-L-alanyl-gamma-D-glutamyl-meso-2,6-diaminopimelate => UDP-N-acetylmuramoyl-L-alanyl-D-glutamyl-6-carboxy-L-lysyl-D-alanyl-D-alanine. ATP + UDP-N-acetylmuramoyl-L-alanyl-gamma-D-glutamyl-meso-2,6-diaminopimelate + D-Alanyl-D-alanine <=> ADP + Orthophosphate + UDP-N-acetylmuramoyl-L-alanyl-D-glutamyl-6-carboxy-L-lysyl-D-alanyl-D-alanine (R04617, EC 6.3.2.10). Catalysed by UDP-N-acetylmuramoyl-tripeptide--D-alanyl-D-alanine ligase: murF (JY500_16735).
L-Homoserine <=> L-Aspartate 4-semialdehyde. L-Homoserine + NAD+ <=> L-Aspartate 4-semialdehyde + NADH + H+ (R01773, EC 1.1.1.3). Catalysed by homoserine dehydrogenase: JY500_12030.
L-Homoserine <=> L-Aspartate 4-semialdehyde. L-Homoserine + NADP+ <=> L-Aspartate 4-semialdehyde + NADPH + H+ (R01775, EC 1.1.1.3). Catalysed by homoserine dehydrogenase: JY500_12030.

Name of this pathway: Lysine biosynthesis - Niveibacterium microcysteis
KEGG pathway niv00300
Class: Metabolism > Amino acid metabolism

Modules complete in this genome:
Lysine biosynthesis, succinyl-DAP pathway, aspartate => lysine (M00016)
